Methylation pathways
Organism: Danio rerio. WikiPathways WP704.
This pathway was inferred from Homo sapiens pathway WP704.gpml (WP704_r137145) with a 100.0% conversion rate.
Classified as: classic metabolic pathway; protein modification pathway

This pathway describes the addition of methyl groups to small molecules. SAM, S-Adenosyl methionine, is utilized as a methyl donor and SAH is produced. This process is important in drug metabolism.

Proteins on this pathway have targeted assays available via the CPTAC Assay Portal.

Interactions (the order is not curated; it follows the arrows of the diagram):
1. ATP leads to Phosphate
2. L-Methionine leads to S-Adenosylmethionine (promoted by mat1a:mat2aa:mat2b complex)
3. L-Methionine leads to S-Adenosylmethionine
4. S-Adenosylmethionine leads to S-Adenosylhomocysteine
5. Substrate leads to O-methylated substrate (promoted by comta)
6. Substrate leads to N-methylated substrate (promoted by CR456635.1 (pnmt):hnmt:2xzgc:64002 complex)
7. Substrate leads to S-methylated substrate (promoted by tpmt.2)

Genes and proteins (8): mat1a, mat2aa, tpmt.2, pnmt, mat2b, hnmt, zgc:64002, comta

Metabolites: N-methylated substrate, Phosphate (HMDB0001429), S-Adenosylhomocysteine (HMDB0000939), S-methylated substrate, Substrate, O-methylated substrate, S-Adenosylmethionine (HMDB0001185), ATP (HMDB0000538), L-Methionine (HMDB0000696)

Diagram labels: SAM synthesis (co-substrate); O-methylation; N-methylation; S-methylation
References:
- Testa B et al. (2008) The biochemistry of drug metabolism--an introduction: part 4. reactions of conjugation and their enzymes. Chem Biodivers. PMID 19035562
- Weinshilboum RM (2006) Pharmacogenomics: catechol O-methyltransferase to thiopurine S-methyltransferase. Cell Mol Neurobiol. PMID 16807786